A KEGG organism pathway
Organism: Rickettsia lanei HLP 7421
The steps and any description are KEGG's general ones. This genome's genes are matched to them by orthology.
Only part of this genome's gene assignments is listed here.

Reactions
Enzyme N6-(dihydrolipoyl)lysine <=> Enzyme N6-(lipoyl)lysine. Enzyme N6-(dihydrolipoyl)lysine + NAD+ <=> Enzyme N6-(lipoyl)lysine + NADH + H+ (R07618, EC 1.8.1.4). Catalysed by dihydrolipoyl dehydrogenase: lpdA (ACHBLB_01735), lpdA (ACHBLB_06735).

Name of this pathway: Glycolysis / Gluconeogenesis - Rickettsia lanei HLP 7421
KEGG pathway rld00010
Class: Metabolism > Carbohydrate metabolism
